Lipoprotein biosynthesis (N-acyl transfer) in Jezberella montanilacus

Class: Protein modification. Proteins placed by automatic annotation (unreviewed entries).

Member: apolipoprotein N-acyltransferase (EC 2.3.1.269). Genes: lnt (BCM14_0005, A0A2T0XRC1)
  N-terminal S-1,2-diacyl-sn-glyceryl-L-cysteinyl-[lipoprotein] + a glycerophospholipid = N-acyl-S-1,2-diacyl-sn-glyceryl-L-cysteinyl-[lipoprotein] + a 2-acyl-sn-glycero-3-phospholipid + H(+) [RHEA:48228]
